External stimuli response > gravity > sensing and signalling > regulatory protein factor (RLD)
Populus trichocarpa, MapMan bin assignment (PLAZA 5.0)

Identifier: 26.3.1.3
Parent bin: External stimuli response > gravity > sensing and signalling

Genes assigned to this bin (2):
- LOC7467827 (PH, RCC1 and FYVE domains-containing protein 1)
- LOC7469211 (PH, RCC1 and FYVE domains-containing protein 1)
